# Nutrient uptake > phosphorus assimilation

Organism: Carpinus fangiana
Source: MapMan bin assignment (PLAZA 5.0)

Nutrient uptake > phosphorus assimilation > phosphate signalling (5):
- Cfa014918
- Cfa003381
- Cfa013156
- Cfa007584
- Cfa011164

Nutrient uptake > phosphorus assimilation > phosphate uptake (11):
Cfa007585 Cfa008618 Cfa008786 Cfa008937 Cfa008938 Cfa008940 Cfa011196 Cfa014746 Cfa021632 Cfa023719 Cfa024074

Nutrient uptake > phosphorus assimilation > phosphate homeostasis (7):
- Cfa000460
- Cfa005259
- Cfa005927
- Cfa005928
- Cfa005929
- Cfa005930
- Cfa020097

Identifier: 25.3
Parent bin: Nutrient uptake
Child terms with annotated genes: Nutrient uptake > phosphorus assimilation > phosphate signalling (5); Nutrient uptake > phosphorus assimilation > phosphate uptake (11); Nutrient uptake > phosphorus assimilation > phosphate homeostasis (7)
